Phenylalanine metabolism in Paeniclostridium sordellii SSCC33587
Subsystem of AGORA2 Paeniclostridium sordellii SSCC33587, a genome-scale metabolic model of Paeniclostridium sordellii SSCC33587, version 2.01. It holds 13 reactions and 9 genes.
Reactions are grouped by the subsystem they have in other AGORA2 strains.

- D-Erythrose 4-phosphate + H2O + Phosphoenolpyruvate → 2-Dehydro-3-deoxy-D-arabino-heptonate 7-phosphate + phosphate in the cytoplasm. 3-deoxy-D-arabino-heptulosonate 7-phosphate synthetase (EC 4.1.2.15), encoded by Paeniclostridium_sordellii_SSCC33587__.RAST.CDS.947 and unknown genes.
- 2-Dehydro-3-deoxy-D-arabino-heptonate 7-phosphate → 3-Dehydroquinate + phosphate in the cytoplasm. 3-dehydroquinate synthase (EC 4.2.3.4), encoded by Paeniclostridium_sordellii_SSCC33587__.RAST.CDS.2045.
- 3-Dehydroquinate → 3-Dehydroshikimate + H2O in the cytoplasm. 3-dehydroquinate dehydratase, irreversible (EC 4.2.1.10), encoded by Paeniclostridium_sordellii_SSCC33587__.RAST.CDS.2192.
- 3-Dehydroshikimate + H+ + NADPH ⇌ NADP+ + Shikimate in the cytoplasm. shikimate dehydrogenase (EC 1.1.1.25), encoded by Paeniclostridium_sordellii_SSCC33587__.RAST.CDS.2186.
- ATP + Shikimate → ADP + H+ + Shikimate 5-phosphate in the cytoplasm. shikimate kinase (EC 2.7.1.71), encoded by Paeniclostridium_sordellii_SSCC33587__.RAST.CDS.2191.
- Phosphoenolpyruvate + Shikimate 5-phosphate ⇌ 5-O-(1-Carboxyvinyl)-3-phosphoshikimate + phosphate in the cytoplasm. 3-phosphoshikimate 1-carboxyvinyltransferase (EC 2.5.1.19), encoded by Paeniclostridium_sordellii_SSCC33587__.RAST.CDS.2046.
- 5-O-(1-Carboxyvinyl)-3-phosphoshikimate → chorismate + phosphate in the cytoplasm. chorismate synthase (EC 4.2.3.5), encoded by Paeniclostridium_sordellii_SSCC33587__.RAST.CDS.2044.
- chorismate → Prephenate in the cytoplasm. chorismate mutase (EC 5.4.99.5), encoded by Paeniclostridium_sordellii_SSCC33587__.RAST.CDS.1508.
- L-Arogenate + Oxaloacetate ⇌ L-aspartate + Prephenate in the cytoplasm. L-arogenate:2-oxoglutarate aminotransferase (EC 2.6.1.57), encoded by Paeniclostridium_sordellii_SSCC33587__.RAST.CDS.2217.
- ATP + CoA + phenylacetate → AMP + phenylacetyl-CoA(4-) + Diphosphate in the cytoplasm. Phenylacetate Coenzyme A Ligase (EC 6.2.1.30), no gene assigned.
- H2O + O2 + phenylacetyl-CoA(4-) → cis-dihydrodiol derivative of phenylacetyl-CoA in the cytoplasm. predicted multicomponent oxygenase/reductase subunit for phenylacetic acid degradation (EC 1.14.13.149), no gene assigned.
- CoA + cis-dihydrodiol derivative of phenylacetyl-CoA + H2O → Acetyl-CoA + 3-hydroxyadipyl-CoA in the cytoplasm. Beta-ketoadipyl-CoA thiolase (EC 2.3.1.16), no gene assigned.
- 2-Oxoglutarate + L-phenylalanine ⇌ L-glutamate + keto-phenylpyruvate in the cytoplasm. Phenylalanine Transaminase (EC 2.6.1.1, 2.6.1.42, 2.6.1.5, 2.6.1.57, 2.6.1.58, 2.6.1.9), encoded by Paeniclostridium_sordellii_SSCC33587__.RAST.CDS.2217.

Genes: Paeniclostridium_sordellii_SSCC33587__.RAST.CDS.1508, Paeniclostridium_sordellii_SSCC33587__.RAST.CDS.2044, Paeniclostridium_sordellii_SSCC33587__.RAST.CDS.947, Paeniclostridium_sordellii_SSCC33587__.RAST.CDS.2045, Paeniclostridium_sordellii_SSCC33587__.RAST.CDS.2192, Paeniclostridium_sordellii_SSCC33587__.RAST.CDS.2217, Paeniclostridium_sordellii_SSCC33587__.RAST.CDS.2046, Paeniclostridium_sordellii_SSCC33587__.RAST.CDS.2186, Paeniclostridium_sordellii_SSCC33587__.RAST.CDS.2191